# Lipid metabolism > fatty acid biosynthesis > citrate shuttle > ATP-dependent citrate lyase heterodimer

Organism: Trochodendron aralioides
Source: MapMan bin assignment (PLAZA 5.0)

Lipid metabolism > fatty acid biosynthesis > citrate shuttle > ATP-dependent citrate lyase heterodimer > alpha chain (3):
TAR622G0144 TAR362G0343 TAR629G1312

Lipid metabolism > fatty acid biosynthesis > citrate shuttle > ATP-dependent citrate lyase heterodimer > beta chain (4):
- TAR636G1531
- TAR362G0750
- TAR365G0618
- TAR633G1212

Identifier: 5.1.1.2
Parent bin: Lipid metabolism > fatty acid biosynthesis > citrate shuttle
Child terms with annotated genes: Lipid metabolism > fatty acid biosynthesis > citrate shuttle > ATP-dependent citrate lyase heterodimer > alpha chain (3); Lipid metabolism > fatty acid biosynthesis > citrate shuttle > ATP-dependent citrate lyase heterodimer > beta chain (4)
